A KEGG organism pathway
Organism: Aquifex aeolicus (Prokaryotes > Bacteria > Aquificota > Aquifex)
Projected from a reference pathway through KEGG orthologs, so not all of it need apply to this organism.

[Reaction sequence 1]
1. Pyruvate => (S)-2-Acetolactate. (S)-2-Acetolactate + CO2 <=> 2 Pyruvate (R00226, EC 2.2.1.6). Catalysed by acetolactate synthase I/II/III large subunit: ilvB (aq_451); acetolactate synthase I/III small subunit: ilvH (aq_1851).
2. (S)-2-Acetolactate <=> 3-Hydroxy-3-methyl-2-oxobutanoic acid (R05071, EC 1.1.1.86). Catalysed by ketol-acid reductoisomerase: ilvC (aq_1245).
3. 3-Hydroxy-3-methyl-2-oxobutanoic acid <=> (R)-2,3-Dihydroxy-3-methylbutanoate. (R)-2,3-Dihydroxy-3-methylbutanoate + NADP+ <=> 3-Hydroxy-3-methyl-2-oxobutanoic acid + NADPH + H+ (R04440, EC 1.1.1.86). Catalysed by ketol-acid reductoisomerase: ilvC.
- Alternative to steps 2-3: (S)-2-Acetolactate => (R)-2,3-Dihydroxy-3-methylbutanoate. (R)-2,3-Dihydroxy-3-methylbutanoate + NADP+ <=> (S)-2-Acetolactate + NADPH + H+ (R04439, EC 1.1.1.86). Catalysed by ketol-acid reductoisomerase: ilvC.
4. (R)-2,3-Dihydroxy-3-methylbutanoate => 3-Methyl-2-oxobutanoic acid. (R)-2,3-Dihydroxy-3-methylbutanoate <=> 3-Methyl-2-oxobutanoic acid + H2O (R04441, EC 4.2.1.9). Catalysed by dihydroxy-acid dehydratase: ilvD (aq_837).
5. 3-Methyl-2-oxobutanoic acid => L-Valine. L-Valine + 2-Oxoglutarate <=> 3-Methyl-2-oxobutanoic acid + L-Glutamate (R01214, EC 2.6.1.42). Catalysed by branched-chain amino acid aminotransferase: ilvE (aq_1893).
6. New starting compound: 2-Oxobutanoate => (S)-2-Aceto-2-hydroxybutanoate. Pyruvate + 2-Oxobutanoate <=> (S)-2-Aceto-2-hydroxybutanoate + CO2 (R08648, EC 2.2.1.6). Catalysed by acetolactate synthase I/II/III large subunit: ilvB; acetolactate synthase I/III small subunit: ilvH.
7. (S)-2-Aceto-2-hydroxybutanoate <=> (R)-3-Hydroxy-3-methyl-2-oxopentanoate (R05069, EC 1.1.1.86). Catalysed by ketol-acid reductoisomerase: ilvC.
8. (R)-3-Hydroxy-3-methyl-2-oxopentanoate <=> (R)-2,3-Dihydroxy-3-methylpentanoate. (R)-2,3-Dihydroxy-3-methylpentanoate + NADP+ <=> (R)-3-Hydroxy-3-methyl-2-oxopentanoate + NADPH + H+ (R05068, EC 1.1.1.86). Catalysed by ketol-acid reductoisomerase: ilvC.
9. (R)-2,3-Dihydroxy-3-methylpentanoate => (S)-3-Methyl-2-oxopentanoic acid. (R)-2,3-Dihydroxy-3-methylpentanoate <=> (S)-3-Methyl-2-oxopentanoic acid + H2O (R05070, EC 4.2.1.9). Catalysed by dihydroxy-acid dehydratase: ilvD.
10. (S)-3-Methyl-2-oxopentanoic acid => L-Isoleucine. L-Isoleucine + 2-Oxoglutarate <=> (S)-3-Methyl-2-oxopentanoic acid + L-Glutamate (R02199, EC 2.6.1.42). Catalysed by branched-chain amino acid aminotransferase: ilvE.

[Reaction sequence 2]
1. 3-Methyl-2-oxobutanoic acid + Acetyl-CoA => alpha-Isopropylmalate. alpha-Isopropylmalate + CoA <=> Acetyl-CoA + 3-Methyl-2-oxobutanoic acid + H2O (R01213, EC 2.3.3.13). Catalysed by 2-isopropylmalate synthase: leuA2 (aq_2090), leuA1 (aq_356).
2. alpha-Isopropylmalate <=> (2R,3S)-3-Isopropylmalate. alpha-Isopropylmalate <=> 2-Isopropylmaleate + H2O (R03968, EC 4.2.1.33). Catalysed by 3-isopropylmalate/(R)-2-methylmalate dehydratase large subunit: leuC (aq_940). Then: (2R,3S)-3-Isopropylmalate <=> 2-Isopropylmaleate + H2O (R04001, EC 4.2.1.33). Catalysed by 3-isopropylmalate/(R)-2-methylmalate dehydratase large subunit: leuC.
3. (2R,3S)-3-Isopropylmalate => 4-Methyl-2-oxopentanoate. (2R,3S)-3-Isopropylmalate + NAD+ <=> (2S)-2-Isopropyl-3-oxosuccinate + NADH + H+ (R04426, EC 1.1.1.85). Catalysed by 3-isopropylmalate dehydrogenase: leuB (aq_244). Then: 4-Methyl-2-oxopentanoate + CO2 <=> (2S)-2-Isopropyl-3-oxosuccinate (R01652). Non-enzymatic.

[Further reactions]
- (R)-2-Methylmalate => 2-Methylmaleate. (R)-2-Methylmalate <=> 2-Methylmaleate + H2O (R03896, EC 4.2.1.35). Catalysed by 3-isopropylmalate/(R)-2-methylmalate dehydratase large subunit: leuC.
- 2-Methylmaleate => D-erythro-3-Methylmalate. 2-Methylmaleate + H2O <=> D-erythro-3-Methylmalate (R03898, EC 4.2.1.35). Catalysed by 3-isopropylmalate/(R)-2-methylmalate dehydratase large subunit: leuC.
- D-erythro-3-Methylmalate => 2-Oxobutanoate. 2-Oxobutanoate + CO2 + NADH + H+ <=> D-erythro-3-Methylmalate + NAD+ (R00994, EC 1.1.1.85). Catalysed by 3-isopropylmalate dehydrogenase: leuB.
- L-Leucine <=> 4-Methyl-2-oxopentanoate. L-Leucine + 2-Oxoglutarate <=> 4-Methyl-2-oxopentanoate + L-Glutamate (R01090, EC 2.6.1.42). Catalysed by branched-chain amino acid aminotransferase: ilvE.

The pathway described above: Valine, leucine and isoleucine biosynthesis - Aquifex aeolicus
KEGG pathway aae00290
Class: Metabolism > Amino acid metabolism

[Modules complete in this genome]
- Valine/isoleucine biosynthesis, pyruvate => valine / 2-oxobutanoate => isoleucine (M00019)
